Pentose phosphate pathway in Paenibacillus ferrarius

Class: Carbohydrate degradation. Proteins placed by automatic annotation (unreviewed entries).

Sub-pathway: D-ribose 5-phosphate from D-ribulose 5-phosphate (non-oxidative stage)
Step 1 of 1: ribose-5-phosphate isomerase (EC 5.3.1.6). Genes: rpiA (BC351_03635, A0A1V4HKN6)
  aldehydo-D-ribose 5-phosphate = D-ribulose 5-phosphate [RHEA:14657]

Sub-pathway: D-glyceraldehyde 3-phosphate and beta-D-fructose 6-phosphate from D-ribose 5-phosphate and D-xylulose 5-phosphate (non-oxidative stage)
Step 2 of 3: transaldolase (EC 2.2.1.2). Genes: tal (BC351_38245, A0A1V4HBJ2), tal (BC351_26690, A0A1V4HJL5)
  D-sedoheptulose 7-phosphate + D-glyceraldehyde 3-phosphate = D-erythrose 4-phosphate + beta-D-fructose 6-phosphate [RHEA:17053]

Sub-pathway: D-ribulose 5-phosphate from D-glucose 6-phosphate (oxidative stage)
Step 1 of 3: glucose-6-phosphate dehydrogenase (NADP(+)) (EC 1.1.1.49); glucose-6-phosphate dehydrogenase [NAD(P)(+)] (EC 1.1.1.363). Genes: zwf (BC351_28715, A0A1V4HHF3), zwf (BC351_26680, A0A1V4HJ17)
  D-glucose 6-phosphate + NADP(+) = 6-phospho-D-glucono-1,5-lactone + NADPH + H(+) [RHEA:15841]
Step 3 of 3: phosphogluconate dehydrogenase (NADP(+)-dependent, decarboxylating) (EC 1.1.1.44). Genes: BC351_10965 (A0A1V4H907), BC351_26695 (A0A1V4HKN0)
  6-phospho-D-gluconate + NADP(+) = D-ribulose 5-phosphate + CO2 + NADPH [RHEA:10116]
